EMBL GEMs Novosphingobium nitrogenifigens DSM 19370: Amino acids and related molecules
Organism: Novosphingobium nitrogenifigens DSM 19370
4 reactions and 2 genes.
The model file names no subsystems; reactions are grouped by the subsystem or pathway that their identifiers have in BiGG, VMH, KEGG or MetaCyc, so a group may be only a fragment of its pathway.

- L-Glutamate + 3-(Imidazol-4-yl)-2-oxopropyl phosphate → 2-Oxoglutarate + H+ + L-Histidinol phosphate in the cytosol. Histidinol phosphate transaminase (EC 2.6.1.9), encoded by WP_008069767.1.
- CoA + NAD+ + S Methylmalonate semialdehyde → CO2 + NADH + Propanoyl-CoA in the cytosol. Methylmalonate semialdehyde dehydrogenase  acylating, no gene assigned.
- Carbamoyl phosphate + L Ornithine ⇌ L-Citrulline + H+ + Phosphate in the cytosol. Ornithine carbamoyltransferase (EC 2.1.3.3), encoded by WP_008071774.1.
- H2O + S-Ribosyl-L-homocysteine → L-Homocysteine + D-Ribose in the cytosol. 5 deoxyribos 5 ylhomocysteinase (EC 4.4.1.21), no gene assigned.